Aminobenzoate degradation - Limosilactobacillus portuensis
KEGG pathway lpor00627
Organism: Limosilactobacillus portuensis (Prokaryotes > Bacteria > Bacilli > Limosilactobacillus)
The steps and any description are KEGG's general ones. This genome's genes are matched to them by orthology.
Class: Metabolism > Xenobiotics biodegradation and metabolism

Reactions:
- Benzoyl phosphate => Benzoate. Benzoyl phosphate + H2O <=> Benzoate + Orthophosphate (R01421, EC 3.6.1.7). Catalysed by acylphosphatase: PRK60_03245.
- Benzamide => Benzoate. Benzamide + H2O <=> Benzoate + Ammonia (R05590, EC 3.5.1.4). Catalysed by amidase: PRK60_03930.
